EMBL GEMs Sulfurospirillum deleyianum DSM 6946: Exchange and demand reactions
Organism: Sulfurospirillum deleyianum DSM 6946
144 reactions.

Boundary reactions, extracellular space, both ways: H2O; H+; Bicarbonate; 2-Phosphoglycolate; L-Leucine; L-alanine-D-glutamate-meso-2,6-diaminoheptanedioate; 4-Hydroxybenzoate; L-Alanine; Chloride; L-alanine-D-glutamate-meso-2,6-diaminoheptanedioate-D-alanine; 4-Aminobutanoate; Acetaldehyde; Acetate; Choline; Phosphate; Ammonium; Adenine; 2-Oxoglutarate; L-Malate; D-Alanyl-D-alanine; L-Asparagine; L-Cysteine; D-Alanine; L-Glutamine; Glycine; L-Serine; L-Threonine; Cys-Gly; N-Acetyl-D-glucosamine(anhydrous)N-Acetylmuramic acid; Fe3+; L-Lysine; L-Aspartate; L-Phenylalanine; Arsenite; Arsenate; Potassium; Methanol; Butyrate (n-C4:0); Benzoate; Calcium; Citrate; Magnesium; Mn2+; Co2+; Zinc; Succinate; Formate; Oxalate; CO2; Coprogen; Coprogen unloaded (no Fe(III)); Cu2+; O2; L-Glutamate; Decanoate (n-C10:0); Dodecanoate (n-C12:0); Dimethyl sulfide; Dimethyl sulfoxide; D-Serine; Phosphoethanolamine KDO(2)-lipid (A); Hexadecanoate (n-C16:0); Hexadecenoate (n-C16:1); Octadecanoate (n-C18:0); Octadecenoate (n-C18:1); Tetradecanoate (n-C14:0); Ethanol; H2; Fe2+; Enterochelin; Fe-enterobactin; Fumarate; Sn-Glycero-3-phosphoethanolamine; Glycerophosphoglycerol; Reduced glutathione; D-Glucuronate; Glycerol 3-phosphate; Glycine betaine; Glycerol; 4-Amino-4-deoxy-L-arabinose modified core oligosaccharide lipid A (G. metallireducens, variant 1); Oxidized glutathione; Hydrogen peroxide; Guanine; Hydrogen sulfide; Protoheme; L-Histidine; Hypoxanthine; Taurine; L-Isoleucine; KDO(2)-lipid IV(A); L-Lactate; Two linked disacharide pentapeptide murein units (uncrosslinked, middle of chain); Two disacharide linked murein units, pentapeptide crosslinked tetrapeptide (A2pm->D-ala) (middle of chain); Three disacharide linked murein units (pentapeptide crosslinked tetrapeptide (A2pm->D-ala) tetrapeptide corsslinked tetrapeptide (A2pm->D-ala)) (middle of chain); Two disacharide linked murein units, tetrapeptide corsslinked tetrapeptide (A2pm->D-ala) (middle of chain); Three disacharide linked murein units (tetrapeptide crosslinked tetrapeptide (A2pm->D-ala) & tetrapeptide corsslinked tetrapeptide (A2pm->D-ala)) (middle of chain); Two linked disacharide pentapeptide and tetrapeptide murein units (uncrosslinked, middle of chain); Two linked disacharide tetrapeptide murein units (uncrosslinked, middle of chain); Two linked disacharide tetrapeptide and tripeptide murein units (uncrosslinked, middle of chain); Two linked disacharide pentapeptide and tripeptide murein units (uncrosslinked, middle of chain); L-Methionine; L Methionine S oxide; Molybdate; Undecaprenyl diphosphate; Nitrous oxide; Nitrogen; NMN; Nitrite; Nitrate; Oxaloacetate; Undecaprenyl diphosphate galactose-rhamnose-mannose-abequose-acetyl; Octanoate (n-C8:0); Orotate; Phenylacetic acid; Propionate (n-C3:0); D-O-Phosphoserine; Putrescine; Pyridoxine; Pyruvate; Sulfate; Urate; L-Tryptophan; L-Tyrosine; L-Valine; Spermidine; Urea; D-Ribose; Salmochelin-S4-Fe-III; Salmochelin-S4; Sulfur; L-tartrate; Thymidine; Trimethylamine; Trimethylamine N-oxide; Toluene; Tetradecenoate (n-C14:1); Undecaprenyl phosphate; Uracil.

Boundary reactions, cytosol, leaves the system: 2-Octaprenyl-6-hydroxyphenol; P-Cresol; 5'-deoxyribose; Bis-molybdopterin guanine dinucleotide; 4-hydroxy-5-methyl-3(2H)-furanone; Lipoate (protein bound); (2R,4S)-2-methyl-2,3,3,4-tetrahydroxytetrahydrofuran.